putrescine biosynthesis III

Organism: Solanum melongena
Source: EggplantCyc enzyme list, placed on PMN pathways by enzyme name (computationally predicted pathway/genome database)

Reactions in order:
1. H2O + L-arginine => urea + L-ornithine (EC 3.5.3.1; ARGINASE-RXN)
   enzyme: arginase, encoded by SME2.5_00583.1_G00005.1
2. L-ornithine + H+ => putrescine + CO2 (EC 4.1.1.17; ORNDECARBOX-RXN)
   enzyme: ornithine decarboxylase, encoded by SME2.5_05868.1_G00002.1, SME2.5_05868.1_G00003.1, SME2.5_00606.1_G00015.1

Genes (4): SME2.5_00583.1_G00005.1, SME2.5_05868.1_G00002.1, SME2.5_05868.1_G00003.1, SME2.5_00606.1_G00015.1

Identifier: PWY-46
Synonyms: ODC pathway
Pathway class: Putrescine Biosynthesis
Part of: superpathway of polyamine biosynthesis II
Linked pathways: putrescine -> spermidine biosynthesis I
Evidence in the reference record: experimental

Summary (from the reference record of this pathway):
General Backround The polyamines (the most common of which are putrescine, spermidine, and spermine) are a group of positively charged organic polycations that are involved in many biological processes, including binding to nucleic acids, stabilizing membranes, and stimulating several enzymes [PMID 3157043, 4873311, 1409623, 2185470]. While it is clear that polyamines are essential for normal cell growth, we still do not fully understand their specific molecular functions in vivo [PMID 3157043]. putrescine and spermidine are found in all life forms, and spermine is found mostly in eukaryotes. putrescine can be formed either directly from L-ornithine by ornithine decarboxylase (ODC) (see putrescine biosynthesis III) or indirectly from L-arginine by arginine decarboxylase (ADC) (see putrescine biosynthesis I and putrescine biosynthesis II). While the ODC pathway was considered the only mammalian pathway for polyamine biosynthesis, recently the presence of the ADC pathway in mammals has been demonstrated [PMID 11804860, 14738999]. In higher plants the presence of both pathways has been known for some time [PMID 11537482]. In bacteria, both pathways are common, and are often found side by side in the same organism [PMID 3157043]. About This Pathway In the ODC pathway putrescine is generated in a single reaction from L-ornithine by the enzyme ornithine decarboxylase. L-ornithine can be decarboxylated into putrescine for two purposes - either anabolically, for the generation of putrescine as a polyamine on its own, or as a precursor of spermidine, or catabolically, as a carbon and nitrogen source. Catabolic L-ornithine degradation is illustrated in the pathway superpathway of ornithine degradation. Enteric bacteria possess two forms of ornithine decarboxylase, a biosynthetic (or constitutive) form (for example, ornithine decarboxylase, biosynthetic), apparently present in all strains of Escherichia coli, and a biodegradative (or inducible) form (for example, ornithine decarboxylase, degradative), which is present in only some strains of Escherichia coli [PMID 3157043, 1939141]. Other organisms, such as Pseudomonas aeruginosa appear to have only a single ornithine decarboxylase, which is regulated in a complex manner to ensure proper expression for both polyamine biosynthesis and catabolism. Biosynthetic ornithine decarboxylase is inhibited by both putrescine and spermidine, and is activated by GTP and other nucleotides [PMID 4370496]. A synthetic compound, difluoromethylornithine, is a very potent mechanism-based (suicide) irreversible inhibitor of most ornithine decarboxylases, which has attracted much attention [PMID 6421528]. Interestingly, the Escherichia coli K-12 enzyme is completely immune to this inhibitor [PMID 6800359]. The formation of putrescine by the catalytic action of ornithine decarboxylase in Saccharomyces cerevisiae has been determined utilizing null mutants of the encoding gene (Δspe1) which are unable to grow but can be rescued by addition of polyamines to the growth medium [PMID 7929015, 7492339]. The regulation of the ornithine decarboxylase activity in yeast has been proposed to occur via an antizyme-like mechanism which controls the degradation of the enzyme [PMID 11535806].
